# Phenylalanine metabolism - Candidatus Electrothrix sp. GW3-4
KEGG pathway elgw00360
Organism: Candidatus Electrothrix sp. GW3-4 (Prokaryotes > Bacteria > Thermodesulfobacteriota > Electrothrix)
Projected from a reference pathway through KEGG orthologs, so not all of it need apply to this organism.
Only part of this genome's gene assignments is listed here.
Class: Metabolism > Amino acid metabolism

[Reactions]
  Phenylpyruvate <=> L-Phenylalanine. L-Phenylalanine + 2-Oxoglutarate <=> Phenylpyruvate + L-Glutamate (R00694, EC 2.6.1.9). Catalysed by histidinol-phosphate aminotransferase: hisC (WGN25_16350).
  L-Phenylalanine => 2-Phenylacetamide. L-Phenylalanine + Oxygen <=> 2-Phenylacetamide + CO2 (R00698, EC 1.11.1.21). Catalysed by catalase-peroxidase: katG (WGN25_18690).
